Protoporphyrin-IX biosynthesis in Anopheles stephensi

Class: Porphyrin-containing compound metabolism. Proteins placed by automatic annotation (unreviewed entries).

Sub-pathway: 5-aminolevulinate from glycine
Step 1 of 1: 5-aminolevulinate synthase (EC 2.3.1.37). Genes: ASTEI00690 (A0A182XWV4)
  succinyl-CoA + glycine + H(+) = 5-aminolevulinate + CO2 + CoA [RHEA:12921]

Sub-pathway: coproporphyrinogen-III from 5-aminolevulinate
Step 1 of 4: porphobilinogen synthase (EC 4.2.1.24). Genes: ASTEI09014 (A0A182YKM8)
  2 5-aminolevulinate = porphobilinogen + 2 H2O + H(+) [RHEA:24064]
Step 3 of 4: uroporphyrinogen-III synthase (EC 4.2.1.75). Genes: ASTEI01822 (A0A182Y036)
  hydroxymethylbilane = uroporphyrinogen III + H2O [RHEA:18965]
Step 4 of 4: uroporphyrinogen decarboxylase (EC 4.1.1.37). Genes: ASTEI05092 (A0A182Y9F6)
  uroporphyrinogen III + 4 H(+) = coproporphyrinogen III + 4 CO2 [RHEA:19865]

Sub-pathway: protoporphyrin-IX from protoporphyrinogen-IX
Step 1 of 1: protoporphyrinogen oxidase (EC 1.3.3.4). Genes: ASTEI06988 (A0A182YEV2)
  protoporphyrinogen IX + 3 O2 = protoporphyrin IX + 3 H2O2 [RHEA:25576]

Not placed at a step:
Other members. Genes: ASTEI05579 (A0A182YAU3), ASTEI08123 (A0A182YI37)
